Glycine biosynthesis in Halobacterium hubeiense

Class: Amino-acid biosynthesis. Proteins placed by automatic annotation (unreviewed entries).

Sub-pathway: glycine from L-serine
Step 1 of 1: glycine hydroxymethyltransferase (EC 2.1.2.1). Genes: glyA (HHUB_2666, A0A0U5H3Z2)
  (6R)-5,10-methylene-5,6,7,8-tetrahydrofolate + glycine + H2O = (6S)-5,6,7,8-tetrahydrofolate + L-serine [RHEA:15481]
